One subsystem of 9749 (GEMsforTrophicLevels), a genome-scale metabolic model of Delphinapterus leucas: 47 reactions and 52 genes.

- H+ + oxalosuccinate → AKG + CO2 in the cytosol. HMR_4111 (EC 1.1.1.42), encoded by IDH2 or IDH1. PMID 16489927, 9866202.
- H+ + oxalosuccinate → AKG + CO2 in the mitochondria. HMR_4112 (EC 1.1.1.42), encoded by IDH2 or IDH1. PMID 16489927, 9866202.
- AKG + H+ + thiamin-PP → 3-carboxy-1-hydroxypropyl-ThPP + CO2 in the mitochondria. HMR_4209 (EC 1.2.4.2), encoded by DHTKD1 or OGDH or OGDHL. PMID 10676873, 3207422.
- 3-carboxy-1-hydroxypropyl-ThPP + lipoamide → S-succinyldihydrolipoamide + thiamin-PP in the mitochondria. HMR_6413 (EC 1.2.4.2), encoded by DHTKD1 or OGDH or OGDHL. PMID 10676873.
- CoA + S-succinyldihydrolipoamide ⇌ dihydrolipoamide + succinyl-CoA in the mitochondria. HMR_6414 (EC 2.3.1.61), encoded by DLST. PMID 8076640, 9620315.
- acetoacetate + succinyl-CoA → acetoacetyl-CoA + succinate in the mitochondria. HMR_3787 (EC 2.8.3.5), encoded by OXCT1 or LOC111175625. PMID 8751852.
- CoA + GTP + succinate ⇌ GDP + Pi + succinyl-CoA in the mitochondria. HMR_4147 (EC 6.2.1.4), encoded by (SUCLG2 and SUCLG1) or ((SUCLA2 or ENSDLEG00000021187) and SUCLG1). PMID 2943604, 3422742, 3956747, 9765291.
- ADP + Pi + succinyl-CoA ⇌ ATP + CoA + succinate in the mitochondria. HMR_4152 (EC 6.2.1.5), encoded by (SUCLG2 and SUCLG1) or ((SUCLA2 or ENSDLEG00000021187) and SUCLG1). PMID 2943604, 3956747, 9765291.
- fumarate + ubiquinol ⇌ succinate + ubiquinone in the mitochondria. HMR_4652 (EC 1.3.5.1), encoded by SDHA and SDHB and SDHC. PMID 2843227.
- FADH2 + fumarate ⇌ FAD + succinate in the mitochondria. HMR_8743 (EC 1.3.5.1), encoded by SDHA and SDHB and SDHC.
- AKG + CoA + NAD+ → CO2 + NADH + succinyl-CoA in the mitochondria. HMR_5297 (EC 1.2.4.2), encoded by (DLD or ENSDLEG00000021356) and DLST and OGDH. PMID 18004749, 18206986, 3207422.
- AKG + H+ + lipoamide → CO2 + S-succinyldihydrolipoamide in the mitochondria. HMR_6411 (EC 1.2.4.2), encoded by DHTKD1 or OGDH or OGDHL. PMID 10676873.
- H+ + oxalosuccinate → AKG + CO2 in the peroxisome. HMR_4113 (EC 1.1.1.42), encoded by IDH2 or IDH1. PMID 16489927, 9866202.
- ATP + citrate + CoA → acetyl-CoA + ADP + OAA + Pi in the cytosol. HMR_4149 (EC 2.3.3.8), encoded by ACLY or ENSDLEG00000010204. PMID 1371749, 7417478.
- H+ + NADH + OAA ⇌ malate + NAD+ in the cytosol. HMR_4139 (EC 1.1.1.37), encoded by MDH1B or MDH1. PMID 6625603, 7305925.
- fumarate + H2O ⇌ malate in the cytosol. HMR_4408 (EC 4.2.1.2), encoded by FH. PMID 7287666.
- fumarate + H2O ⇌ malate in the mitochondria. HMR_4410 (EC 4.2.1.2), encoded by FH. PMID 7287666.
- H+ + NADH + OAA ⇌ malate + NAD+ in the mitochondria. HMR_4141 (EC 1.1.1.37), encoded by MDH2. PMID 6625603, 7305925.
- citrate ⇌ isocitrate in the cytosol. HMR_4454 (EC 4.2.1.3), encoded by IREB2 or ACO1. PMID 15263083, 16511074.
- isocitrate + NADP+ → AKG + CO2 + NADPH in the cytosol. HMR_0710 (EC 1.1.1.42), encoded by IDH2 or IDH1. PMID 10521434, 15173171.
- H+ + NADPH + oxalosuccinate ⇌ isocitrate + NADP+ in the cytosol. HMR_4585 (EC 1.1.1.42), encoded by IDH2 or IDH1. PMID 10521434, 16489927, 9866202.
- cis-aconitate + H2O ⇌ citrate in the mitochondria. HMR_4458 (EC 4.2.1.3), encoded by ACO2 or ACO1. PMID 15263083, 16511074.
- citrate + CoA + H+ ⇌ acetyl-CoA + H2O + OAA in the mitochondria. HMR_4145 (EC 2.3.3.1, 2.3.3.3), encoded by ENSDLEG00000005916. PMID 12549038.
- citrate ⇌ isocitrate in the mitochondria. HMR_4456 (EC 4.2.1.3), encoded by ACO2 or ACO1. PMID 15263083, 16511074.
- isocitrate + NAD+ → AKG + CO2 + NADH in the mitochondria. HMR_3957 (EC 1.1.1.41), encoded by IDH3A or IDH3G or IDH3B.
- isocitrate + NADP+ → AKG + CO2 + NADPH in the mitochondria. HMR_3958 (EC 1.1.1.42), encoded by IDH2 or IDH1.
- H+ + NADPH + oxalosuccinate ⇌ isocitrate + NADP+ in the mitochondria. HMR_4586 (EC 1.1.1.42), encoded by IDH2 or IDH1. PMID 10521434, 16489927, 9866202.
- H+ + NADH + oxalosuccinate ⇌ isocitrate + NAD+ in the mitochondria. HMR_4588 (EC 1.1.1.42), encoded by IDH2 or IDH1. PMID 10521434, 16489927, 18484410, 9866202.
- cis-aconitate + H2O ⇌ isocitrate in the mitochondria. HMR_4589 (EC 4.2.1.3), encoded by ACO2 or ACO1. PMID 15263083, 16511074.
- citrate → acetate + OAA in the mitochondria. HMR_5294 (EC 4.1.-.-), encoded by CLYBL. PMID 11741334.
- H+ + hydroxypyruvate + NADPH → glycerate + NADP+ in the cytosol. HMR_4465 (EC 1.1.1.79, 1.1.1.81), encoded by GRHPR. PMID 2689175, 4835376, 8120891, 9463747.
- ATP + glycerate → 2-phospho-D-glycerate + ADP + H+ in the cytosol. HMR_8781, no gene assigned.
- H+ + NADPH + oxalosuccinate ⇌ isocitrate + NADP+ in the peroxisome. HMR_4587 (EC 1.1.1.42), encoded by IDH2 or IDH1. PMID 10521434, 16489927, 9866202.
- glycolate + O2 → glyoxalate + H2O2 in the peroxisome. HMR_7706 (EC 1.1.3.15), encoded by HAO2 or HAO1.
- glyoxalate + H2O + O2 → H+ + H2O2 + oxalate in the peroxisome. HMR_7704 (EC 1.1.3.15), encoded by HAO2 or HAO1.
- ATP + D-xylulose → ADP + D-xylulose-1-phosphate + H+ in the cytosol. HMR_8772 (EC 2.7.1.3), encoded by KHK.
- D-xylulose-1-phosphate ⇌ DHAP + glycolaldehyde in the cytosol. HMR_8773 (EC 4.1.2.13), encoded by ALDOC or ALDOB or ALDOA.
- glycolaldehyde + H2O + NAD+ → glycolate + 2 H+ + NADH in the cytosol. HMR_8775 (EC 1.2.1.4, 1.2.1.5), encoded by ALDH7A1 or ALDH1A3 or ALDH3B2 or ALDH9A1 or LOC111167761 or ALDH3A2.
- H+ + hydroxypyruvate → CO2 + glycolaldehyde in the cytosol. HMR_8774, no gene assigned.
- H+ + hydroxypyruvate → CO2 + glycolaldehyde in the mitochondria. HMR_8777, no gene assigned.
- glycolaldehyde + H2O + NAD+ → glycolate + 2 H+ + NADH in the mitochondria. HMR_8778 (EC 1.2.1.3), encoded by ALDH7A1 or ALDH1B1 or ALDH9A1 or ALDH2 or ENSDLEG00000019591 or ALDH3A2.
- glyoxalate + H+ + NADPH → glycolate + NADP+ in the mitochondria. HMR_8779, encoded by GRHPR.
- glyoxalate + H2O + NAD+ → 2 H+ + NADH + oxalate in the cytosol. HMR_8780 (EC 1.1.1.27), encoded by LDHD or ENSDLEG00000010580 or ENSDLEG00000012649 or UEVLD or LOC111179859.
- H+ + hydroxypyruvate + NADH → glycerate + NAD+ in the cytosol. HMR_8782 (EC 1.1.1.79, 1.1.1.81), encoded by GRHPR.
- 3 H+ + 2 hydroxypyruvate + NADH → NAD+ + 2 (S)-Glycerate in the cytosol. Hydroxypyruvate Reductase (NADH) (EC 1.1.1.27), encoded by LDHD or ENSDLEG00000010580 or ENSDLEG00000012649 or LOC111179859. PMID 14635115, 5635456.
- NAD+ + malate ⇌ H+ + NADH + OAA in the peroxisome. Malate Dehydrogenase, Peroxisomal, no gene assigned. PMID 17173541.
- citrate → acetate + OAA in the cytosol. Citrate Lyase (EC 4.1.3.6), encoded by CLYBL. PMID 11741334.

Genes: IDH2, IDH1, OXCT1, LOC111175625, IDH3A, IDH3G, IDH3B, MDH1B, MDH1, MDH2, ENSDLEG00000005916, SUCLG2, SUCLG1, SUCLA2, ENSDLEG00000021187, ACLY, ENSDLEG00000010204, DHTKD1, OGDH, OGDHL, FH, IREB2, ACO1, ACO2, GRHPR, SDHA, SDHB, SDHC, CLYBL, DLD, ENSDLEG00000021356, DLST, HAO2, HAO1, KHK, ALDOC, ALDOB, ALDOA, ALDH7A1, ALDH1A3, ALDH3B2, ALDH9A1, LOC111167761, ALDH3A2, ALDH1B1, ALDH2, ENSDLEG00000019591, LDHD, ENSDLEG00000010580, ENSDLEG00000012649, UEVLD, LOC111179859

Subsystem: Tricarboxylic acid cycle and glyoxylate/dicarboxylate metabolism